MapMan bin: Protein biosynthesis > translation initiation > eIF2A-eIF5B initiator tRNA carrier complex > component eIF2A
Species: Cardamine hirsuta
Database: MapMan bin assignment (PLAZA 5.0)
Identifier: 17.4.3.1
Parent bin: Protein biosynthesis > translation initiation > eIF2A-eIF5B initiator tRNA carrier complex

Genes assigned to this bin (1):
- CARHR066180
